UDP-N-acetyl-alpha-D-glucosamine biosynthesis in Actibacterium atlanticum

Class: Nucleotide-sugar biosynthesis. Proteins placed by automatic annotation (unreviewed entries).

Sub-pathway: UDP-N-acetyl-alpha-D-glucosamine from N-acetyl-alpha-D-glucosamine 1-phosphate
Step 1 of 1: UDP-N-acetylglucosamine diphosphorylase (EC 2.7.7.23); glucosamine-1-phosphate N-acetyltransferase (EC 2.3.1.157). Genes: glmU (ATO10_00300, A0A058ZPK4)
  N-acetyl-alpha-D-glucosamine 1-phosphate + UTP + H(+) = UDP-N-acetyl-alpha-D-glucosamine + diphosphate [RHEA:13509]
  alpha-D-glucosamine 1-phosphate + acetyl-CoA = N-acetyl-alpha-D-glucosamine 1-phosphate + CoA + H(+) [RHEA:13725]
